Protein neddylation in Leptosomus discolor

Class: Protein modification. Proteins placed by automatic annotation (unreviewed entries).

Other members. Genes: N330_05916 (A0A091PMQ9)
